EMBL GEMs Halomonas jeotgali Hwa: PHAs Metabolism
Organism: Halomonas jeotgali Hwa
10 reactions and 1 gene.
The model file names no subsystems; reactions are grouped by the subsystem or pathway that their identifiers have in BiGG, VMH, KEGG or MetaCyc, so a group may be only a fragment of its pathway.

reaction | equation | compartment | EC | gene rule | PMID
3HAACOAT100: 3 Hydroxyacyl ACPCoA Transacylase | (R)-3-Hydroxydecanoyl-[acyl-carrier protein] + CoA <-> Acyl carrier protein + (R)-Hydroxydecanoyl-CoA | cytosol | - | - | -
3HAACOAT120: 3 Hydroxyacyl ACPCoA Transacylase | (R)-3-Hydroxydodecanoyl-[acyl-carrier protein] + CoA <-> Acyl carrier protein + (R)-3-Hydroxydodecanoyl-CoA | cytosol | - | - | -
3HAACOAT140: 3 Hydroxyacyl ACPCoA Transacylase | (R)-3-Hydroxytetradecanoyl-[acyl-carrier protein] + CoA <-> Acyl carrier protein + (R)-3-hydroxytetradecanoyl-coa | cytosol | - | - | -
3HAACOAT60: 3 Hydroxyacyl ACPCoA Transacylase | (R)-3-Hydroxyhexanoyl-[acyl-carrier protein] + CoA <-> Acyl carrier protein + (R)-Hydroxyhexanoyl-CoA | cytosol | - | - | -
3HAACOAT80: 3 Hydroxyacyl ACPCoA Transacylase | (R)-3-Hydroxyoctanoyl-[acyl-carrier protein] + CoA <-> Acyl carrier protein + (R)-Hydroxyoctanoyl-CoA | cytosol | - | - | -
RHACOAR80: 3R  3 Hydroxyacyl CoANADP oxidoreductase | 3-Oxooctanoyl-CoA + H+ + NADPH <-> NADP+ + (R)-Hydroxyoctanoyl-CoA | cytosol | 1.1.1.36 | WP_017430584.1 | -
RHACOAR60: 3R  3 Hydroxyacyl CoANADP oxidoreductase | 3-Oxohexanoyl-CoA + H+ + NADPH <-> NADP+ + (R)-Hydroxyhexanoyl-CoA | cytosol | 1.1.1.36 | WP_017430584.1 | -
RHACOAR140: 3R  3 Hydroxyacyl CoANADP oxidoreductase | 3-Oxotetradecanoyl-CoA + H+ + NADPH <-> NADP+ + (R)-3-hydroxytetradecanoyl-coa | cytosol | 1.1.1.36 | WP_017430584.1 | -
RHACOAR120: R  Hydroxyacyl CoANADP oxidoreductase | 3-Oxododecanoyl-CoA + H+ + NADPH <-> NADP+ + (R)-3-Hydroxydodecanoyl-CoA | cytosol | - | WP_017430584.1 | -
RHACOAR100: 3R  3 Hydroxyacyl CoANADP oxidoreductase | 3-Oxodecanoyl-CoA + H+ + NADPH <-> NADP+ + (R)-Hydroxydecanoyl-CoA | cytosol | 1.1.1.36 | WP_017430584.1 | -